Organism: Lonchura striata. Proteins placed by automatic annotation (unreviewed entries).

Sub-pathway: phosphatidylcholine from phosphocholine
Step 1 of 2: choline-phosphate cytidylyltransferase (EC 2.7.7.15). Genes: PCYT1A (RLOC_00003746, A0A218V8K4), PCYT1B (RLOC_00003707, A0A218VCV1)
  phosphocholine + CTP + H(+) = CDP-choline + diphosphate [RHEA:18997]

Not placed at a step:
Member: phosphatidylethanolamine N-methyltransferase (EC 2.1.1.17); phosphatidyl-N-methylethanolamine N-methyltransferase (EC 2.1.1.71). Genes: PEMT (RLOC_00003533, A0A218UWF1)
  a 1,2-diacyl-sn-glycero-3-phosphoethanolamine + S-adenosyl-L-methionine = a 1,2-diacyl-sn-glycero-3-phospho-N-methylethanolamine + S-adenosyl-L-homocysteine + H(+) [RHEA:11164]
  a 1,2-diacyl-sn-glycero-3-phospho-N,N-dimethylethanolamine + S-adenosyl-L-methionine = a 1,2-diacyl-sn-glycero-3-phosphocholine + S-adenosyl-L-homocysteine + H(+) [RHEA:32739]
  a 1,2-diacyl-sn-glycero-3-phospho-N-methylethanolamine + S-adenosyl-L-methionine = a 1,2-diacyl-sn-glycero-3-phospho-N,N-dimethylethanolamine + S-adenosyl-L-homocysteine + H(+) [RHEA:32735]
  1-hexadecanoyl-2-(4Z,7Z,10Z,13Z,16Z,19Z-docosahexaenoyl)-sn-glycero-3-phospho-N,N-dimethylethanolamine + S-adenosyl-L-methionine = 1-hexadecanoyl-2-(4Z,7Z,10Z,13Z,16Z,19Z-docosahexaenoyl)-sn-glycero-3-phosphocholine + S-adenosyl-L-homocysteine + H(+) [RHEA:70771]
  1,2-di-(9Z-octadecenoyl)-sn-glycero-3-phospho-N,N-dimethylethanolamine + S-adenosyl-L-methionine = 1,2-di-(9Z-octadecenoyl)-sn-glycero-3-phosphocholine + S-adenosyl-L-homocysteine + H(+) [RHEA:70623]
  1,2-di-(9Z,12Z,15Z-octadecatrienoyl)-sn-glycero-3-phospho-N-methylethanolamine + S-adenosyl-L-methionine = 1,2-di-(9Z,12Z,15Z-octadecatrienoyl)-sn-glycero-3-phospho-N,N-dimethylethanolamine + S-adenosyl-L-homocysteine + H(+) [RHEA:70755]
  1,2-di-(9Z,12Z,15Z-octadecatrienoyl)-sn-glycero-3-phosphoethanolamine + S-adenosyl-L-methionine = 1,2-di-(9Z,12Z,15Z-octadecatrienoyl)-sn-glycero-3-phospho-N-methylethanolamine + S-adenosyl-L-homocysteine + H(+) [RHEA:70751]
  1,2-di-(9Z-octadecenoyl)-sn-glycero-3-phosphoethanolamine + S-adenosyl-L-methionine = 1,2-di-(9Z-octadecenoyl)-sn-glycero-3-phospho-N-methylethanolamine + S-adenosyl-L-homocysteine + H(+) [RHEA:70619]
  1-hexadecanoyl-2-(4Z,7Z,10Z,13Z,16Z,19Z-docosahexaenoyl)-sn-glycero-3-phosphoethanolamine + S-adenosyl-L-methionine = 1-hexadecanoyl-2-(4Z,7Z,10Z,13Z,16Z,19Z-docosahexaenoyl)-sn-glycero-3-phospho-N-methylethanolamine + S-adenosyl-L-homocysteine + H(+) [RHEA:70763]
  1,2-di-(9Z,12Z-octadecadienoyl)-sn-glycero-3-phosphoethanolamine + S-adenosyl-L-methionine = 1,2-di-(9Z,12Z-octadecadienoyl)-sn-glycero-3-phospho-N-methylethanolamine + S-adenosyl-L-homocysteine + H(+) [RHEA:70739]
  1,2-di-(9Z,12Z-octadecadienoyl)-sn-glycero-3-phospho-N,N-dimethylethanolamine + S-adenosyl-L-methionine = 1,2-di-(9Z,12Z-octadecadienoyl)-sn-glycero-3-phosphocholine + S-adenosyl-L-homocysteine + H(+) [RHEA:70747]
  1,2-di-(9Z,12Z-octadecadienoyl)-sn-glycero-3-phospho-N-methylethanolamine + S-adenosyl-L-methionine = 1,2-di-(9Z,12Z-octadecadienoyl)-sn-glycero-3-phospho-N,N-dimethylethanolamine + S-adenosyl-L-homocysteine + H(+) [RHEA:70743]
  1-hexadecanoyl-2-(4Z,7Z,10Z,13Z,16Z,19Z-docosahexaenoyl)-sn-glycero-3-phospho-N-methylethanolamine + S-adenosyl-L-methionine = 1-hexadecanoyl-2-(4Z,7Z,10Z,13Z,16Z,19Z-docosahexaenoyl)-sn-glycero-3-phospho-N,N-dimethylethanolamine + S-adenosyl-L-homocysteine + H(+) [RHEA:70767]
  1,2-di-(9Z-octadecenoyl)-sn-glycero-3-phospho-N-methylethanolamine + S-adenosyl-L-methionine = 1,2-di-(9Z-octadecenoyl)-sn-glycero-3-phospho-N,N-dimethylethanolamine + S-adenosyl-L-homocysteine + H(+) [RHEA:46112]
  1,2-di-(9Z,12Z,15Z-octadecatrienoyl)-sn-glycero-3-phospho-N,N-dimethylethanolamine + S-adenosyl-L-methionine = 1,2-di-(9Z,12Z,15Z-octadecatrienoyl)-sn-glycero-3-phosphocholine + S-adenosyl-L-homocysteine + H(+) [RHEA:70759]

Pathway: phosphatidylcholine biosynthesis (phospholipid metabolism) in Lonchura striata.
